TRNA-queuosine biosynthesis in Corynebacterium diphtheriae NCTC 13129

Class: tRNA modification. Proteins placed by automatic annotation (unreviewed entries).

Member: tRNA-guanosine(34) preQ1 transglycosylase (EC 2.4.2.29). Genes: tgt (DIP0251, Q6NJZ0)
  7-aminomethyl-7-carbaguanine + guanosine(34) in tRNA = 7-aminomethyl-7-carbaguanosine(34) in tRNA + guanine [RHEA:24104]
